# Cutin, suberine and wax biosynthesis - Carex rostrata (bottle sedge)
KEGG pathway crot00073
Organism: Carex rostrata (bottle sedge) (Eukaryotes > Plants > Monocots > Sedge family)
Projected from a reference pathway through KEGG orthologs, so not all of it need apply to this organism.
Only part of this genome's gene assignments is listed here.
Class: Metabolism > Lipid metabolism

[Reactions]
Long-chain acyl-CoA + Primary alcohol => Wax ester. Long-chain acyl-CoA + Long-chain alcohol <=> CoA + Wax ester (R13459, EC 2.3.1.75). Catalysed by long-chain-alcohol O-fatty-acyltransferase: 144561965.
